# SNRK
Organism: Homo sapiens
Evidence: text mining, prediction, high-throughput screens or automatic expansion of pathway diagrams; not curated as such by hand
Identifier: Q9NRH2
Protein name: SNF-related serine/threonine-protein kinase

Text-mined or predicted regulation:
1. Transcription factors without a cited paper, each regulates transcription of SNRK: CEBPA, CTCF, E2F4, EGR1, ESR1, FOXA1, FOXP1, GATA2, GATA3, HNF4A, MITF, TFAP2C [PAZAR, DoRothEA confidence D]; E2F1 [ENCODE-proximal, PAZAR, DoRothEA confidence D]; ETS1 [ARACNe-GTEx, PAZAR, DoRothEA confidence D]; STAT5B [ReMap, DoRothEA confidence D]
2. Phosphorylation at Ser569 by STK11 [PhosphoNetworks]